Polypeptide chain elongation in Pandoraea anhela

Class: Protein biosynthesis. Proteins placed by automatic annotation (unreviewed entries).

Other members. Genes: efp (PAN31108_01950, A0A5E4UBV5)
